2529380.3 (emmamglass/ProbioticsAndWomensHealth): Taurine and hypotaurine metabolism
Organism: Kosakonia quasisacchari
6 reactions and 7 genes.
The model file names no subsystems; reactions are grouped by the subsystem or pathway that their identifiers have in BiGG, VMH, KEGG or MetaCyc, so a group may be only a fragment of its pathway.
The model names genes by KEGG entries, such as ksa:C813_23080. These are probably homologs, not this organism's own genes.

1. Acetate Kinase (Ec:2.7.2.1), EC 2.7.2.15
   Acetate + ATP <-> Acetylphosphate + ADP  (cytosol)
   Genes: ksa:C813_23080

2. Acetyl-Coa:Phosphate Acetyltransferase, EC 2.3.1.8
   Phosphate + Acetyl-CoA <-> CoA + Acetylphosphate  (cytosol)
   Genes: enr:H650_07360

3. 3-Sulfino-L-alanine carboxy-lyase, EC 4.1.1.15, 4.1.1.29
   H+ + 3-Sulfinoalanine -> Hypotaurine + CO2  (cytosol)
   Genes: enr:H650_09405

4. 3-Sulfo-L-Alanine Carboxy-Lyase (Taurine-Forming), EC 4.1.1.-, 4.1.1.15, 4.1.1.29
   H+ + L-Cysteate -> Taurine + CO2  (cytosol)
   Genes: enr:H650_09405

5. Taurine:2-oxoglutarate aminotransferase, EC 2.6.1.55
   2-Oxoglutarate + Taurine <-> Sulfoacetaldehyde + L-Glutamate  (cytosol)
   Genes: enr:H650_21535

6. (5-L-Glutamyl)-Peptide:Taurine 5-Glutamyltransferase, EC 2.3.2.2
   (5-L-Glutamyl)-peptide + Taurine <-> 5-Glutamyl-taurine + Peptide  (cytosol)
   Genes: bxe:Bxe_B1050 or enr:H650_13575 or enr:H650_20120